A KEGG organism pathway
Organism: Pseudomonas hefeiensis (Prokaryotes > Bacteria > other Gammaproteobacteria > Pseudomonas)
Genes are placed on KEGG's reference pathway by orthology. The organism may not use every step.

Reaction sequence 1
1) Choline => Betaine aldehyde. Choline + Acceptor <=> Betaine aldehyde + Reduced acceptor (R01025, EC 1.1.99.1). Catalysed by choline dehydrogenase: betA (PSH57_26740).
2) Betaine aldehyde => Betaine. Betaine aldehyde + NAD+ + H2O <=> Betaine + NADH + 2 H+ (R02565, EC 1.2.1.8). Catalysed by betaine-aldehyde dehydrogenase: PSH57_05635, betB (PSH57_26735). Alternatively: Betaine aldehyde + NADP+ + H2O <=> Betaine + NADPH + 2 H+ (R02566, EC 1.2.1.8). Catalysed by betaine-aldehyde dehydrogenase: PSH57_05635, betB.

Reaction sequence 2 (genes listed for only part of it)
1) Tetrahydrofolate <=> 5,10-Methylenetetrahydrofolate. 5,10-Methylenetetrahydrofolate + Glycine + H2O <=> Tetrahydrofolate + L-Serine (R00945, EC 2.1.2.1). Catalysed by glycine hydroxymethyltransferase: PSH57_03765, PSH57_24770, PSH57_26580.
2) 5,10-Methylenetetrahydrofolate <=> 5,10-Methenyltetrahydrofolate. 5,10-Methylenetetrahydrofolate + NADP+ <=> 5,10-Methenyltetrahydrofolate + NADPH (R01220, EC 1.5.1.5). Catalysed by methylenetetrahydrofolate dehydrogenase (NADP+) / methenyltetrahydrofolate cyclohydrolase: folD (PSH57_09620), folD (PSH57_17140), folD (PSH57_17180).
3) 5,10-Methenyltetrahydrofolate <=> 10-Formyltetrahydrofolate. 5,10-Methenyltetrahydrofolate + H2O <=> 10-Formyltetrahydrofolate + H+ (R01655, EC 3.5.4.9). Catalysed by methylenetetrahydrofolate dehydrogenase (NADP+) / methenyltetrahydrofolate cyclohydrolase: folD.
4) 10-Formyltetrahydrofolate <=> Tetrahydrofolate. Reaction R00943. No gene is listed for this step.

Reaction sequence 3 (genes listed for only part of it)
1) L-Methionine => S-Adenosyl-L-methionine. Orthophosphate + Diphosphate + S-Adenosyl-L-methionine <=> ATP + L-Methionine + H2O (R00177, EC 2.5.1.6). Catalysed by S-adenosylmethionine synthetase: metK (PSH57_26850).
2) S-Adenosyl-L-methionine => S-Adenosyl-L-homocysteine. Reaction R04858. No gene is listed for this step.
3) S-Adenosyl-L-homocysteine => L-Homocysteine. S-Adenosyl-L-homocysteine + H2O <=> Adenosine + L-Homocysteine (R00192, EC 3.13.2.1). Catalysed by adenosylhomocysteinase: ahcY (PSH57_26905).
4) L-Serine + L-Homocysteine => L-Cystathionine. Reaction R01290. No gene is listed for this step.

Further reactions
- 5-Methyltetrahydrofolate <=> Tetrahydrofolate. 5-Methyltetrahydrofolate + L-Homocysteine <=> Tetrahydrofolate + L-Methionine (R00946, EC 2.1.1.13). Catalysed by 5-methyltetrahydrofolate--homocysteine methyltransferase: metH (PSH57_10310).
- Tetrahydrofolate <=> 5,10-Methylenetetrahydrofolate. [Protein]-S8-aminomethyldihydrolipoyllysine + Tetrahydrofolate <=> Dihydrolipoylprotein + 5,10-Methylenetetrahydrofolate + Ammonia (R04125, EC 2.1.2.10). Catalysed by glycine cleavage system T protein (aminomethyltransferase): gcvT (PSH57_06080), PSH57_17115, PSH57_17130, gcvT (PSH57_27625).
- 5,10-Methylenetetrahydrofolate <=> Dihydrofolate. dUMP + 5,10-Methylenetetrahydrofolate <=> Dihydrofolate + dTMP (R02101, EC 2.1.1.45). Catalysed by thymidylate synthase: PSH57_01320.
- Dihydrofolate <=> Tetrahydrofolate. Tetrahydrofolate + NAD+ <=> Dihydrofolate + NADH + H+ (R00936, EC 1.5.1.3). Catalysed by dihydrofolate reductase: PSH57_27295; dihydromonapterin reductase / dihydrofolate reductase: folM (PSH57_04620).
- Dihydrofolate <=> Tetrahydrofolate. Tetrahydrofolate + NADP+ <=> Dihydrofolate + NADPH + H+ (R00939, EC 1.5.1.3). Catalysed by dihydrofolate reductase: PSH57_27295; dihydromonapterin reductase / dihydrofolate reductase: folM.
- 5,10-Methylenetetrahydrofolate => 5-Methyltetrahydrofolate. 5-Methyltetrahydrofolate + NAD+ <=> 5,10-Methylenetetrahydrofolate + NADH + H+ (R07168, EC 1.5.1.54). Catalysed by methylenetetrahydrofolate reductase (NADH): metF (PSH57_26910).
- 5,10-Methenyltetrahydrofolate => Folinic acid. Folinic acid <=> 5,10-Methenyltetrahydrofolate + H2O (R02300, EC 2.1.2.10). Catalysed by glycine cleavage system T protein (aminomethyltransferase): gcvT, PSH57_17115, PSH57_17130.
- Folinic acid => 5,10-Methenyltetrahydrofolate. ATP + Folinic acid + H+ <=> ADP + Orthophosphate + 5,10-Methenyltetrahydrofolate (R02301, EC 6.3.3.2). Catalysed by 5-formyltetrahydrofolate cyclo-ligase: PSH57_27675.
- 5,10-Methenyltetrahydrofolate => Tetrahydrofolate. 5'-Phosphoribosylglycinamide + 5,10-Methenyltetrahydrofolate + H2O <=> 5'-Phosphoribosyl-N-formylglycinamide + Tetrahydrofolate (R04326, EC 2.1.2.2). Catalysed by phosphoribosylglycinamide formyltransferase 1: purN (PSH57_07010).
- 10-Formyltetrahydrofolate => Tetrahydrofolate. 10-Formyltetrahydrofolate + H2O <=> Formate + Tetrahydrofolate (R00944, EC 3.5.1.10). Catalysed by formyltetrahydrofolate deformylase: purU (PSH57_05805), purU (PSH57_17120), purU (PSH57_17175), purU (PSH57_26555).
- 10-Formyltetrahydrofolate <=> Tetrahydrofolate. 10-Formyltetrahydrofolate + 5'-Phosphoribosylglycinamide <=> Tetrahydrofolate + 5'-Phosphoribosyl-N-formylglycinamide (R04325, EC 2.1.2.2). Catalysed by phosphoribosylglycinamide formyltransferase 1: purN.
- 10-Formyltetrahydrofolate <=> Tetrahydrofolate. 10-Formyltetrahydrofolate + 1-(5'-Phosphoribosyl)-5-amino-4-imidazolecarboxamide <=> Tetrahydrofolate + 1-(5'-Phosphoribosyl)-5-formamido-4-imidazolecarboxamide (R04560, EC 2.1.2.3). Catalysed by phosphoribosylaminoimidazolecarboxamide formyltransferase / IMP cyclohydrolase: purH (PSH57_03245).
- Folate => Tetrahydrofolate. Tetrahydrofolate + 2 NAD+ <=> Folate + 2 NADH + 2 H+ (R00937, EC 1.5.1.3). Catalysed by dihydrofolate reductase: PSH57_27295.
- Folate => Tetrahydrofolate. Tetrahydrofolate + 2 NADP+ <=> Folate + 2 NADPH + 2 H+ (R00940, EC 1.5.1.3). Catalysed by dihydrofolate reductase: PSH57_27295.
- Folate <=> Dihydrofolate. Dihydrofolate + NAD+ <=> Folate + NADH + H+ (R02235, EC 1.5.1.3). Catalysed by dihydrofolate reductase: PSH57_27295.
- Folate <=> Dihydrofolate. Dihydrofolate + NADP+ <=> Folate + NADPH + H+ (R02236, EC 1.5.1.3). Catalysed by dihydrofolate reductase: PSH57_27295.

Other genes on the map
- gcvP (PSH57_06090): aminomethyl-transferring glycine dehydrogenase [K00281; EC 1.4.4.2]
- lpdA (PSH57_07630): dihydrolipoyl dehydrogenase [K00382; EC 1.8.1.4]
- lpdA (PSH57_16645): dihydrolipoyl dehydrogenase [K00382; EC 1.8.1.4]
- gcvH (PSH57_06095): glycine cleavage system protein GcvH [K02437]
- gcvH (PSH57_27620): glycine cleavage system protein GcvH [K02437]

This pathway is One carbon pool by folate - Pseudomonas hefeiensis.
KEGG pathway phef00670
Class: Metabolism > Metabolism of cofactors and vitamins

Modules complete in this genome
- Tetrahydrofolate biosynthesis, GTP => THF (M00126)
- Betaine biosynthesis, choline => betaine (M00555)
- Glycine cleavage system (M00621)
